Bile acid biosynthesis in Mus musculus
Subsystem of MMR (Mouse-GEM), a genome-scale metabolic model of Mus musculus. It holds 138 reactions and 77 genes.

reaction | equation | compartment | EC | gene rule | PMID
HMR_1581 | cholesterol + H+ + NADPH + O2 → 7alpha-hydroxycholesterol + H2O + NADP+ | endoplasmic reticulum | 1.14.13.17 | Cyp7a1 | -
HMR_1584 | 7alpha-hydroxycholesterol + NAD+ → 7alpha-hydroxycholest-4-en-3-one + H+ + NADH | endoplasmic reticulum | 1.1.1.181 | Hsd3b7 | -
HMR_1589 | 7alpha-hydroxycholest-4-en-3-one + H+ + NADPH + O2 → 7alpha,12alpha-dihydroxycholest-4-en-3-one + H2O + NADP+ | endoplasmic reticulum | 1.14.13.95 | Cyp8b1 | -
HMR_1590 | 7alpha-hydroxycholest-4-en-3-one + H+ + NADH + O2 → 7alpha,12alpha-dihydroxycholest-4-en-3-one + H2O + NAD+ | endoplasmic reticulum | 1.14.13.95 | Cyp8b1 | -
HMR_1595 | 7alpha,12alpha-dihydroxycholest-4-en-3-one + H+ + NADPH → 7alpha,12alpha-dihydroxy-5beta-cholestan-3-one + NADP+ | cytosol | 1.3.1.3, 1.3.99.6 | Akr1d1 | -
HMR_1598 | 7alpha,12alpha-dihydroxy-5beta-cholestan-3-one + H+ + NADH → 5beta-cholestan-3alpha,7alpha,12alpha-triol + NAD+ | cytosol | 1.1.1.50 | - | -
HMR_1604 | 5beta-cholestan-3alpha,7alpha,12alpha-triol + H+ + NADPH + O2 → 5beta-cholestane-3alpha,7alpha,12alpha,26-tetrol + H2O + NADP+ | cytosol | 1.14.13.15 | Cyp27a1 | -
HMR_1608 | 5beta-cholestane-3alpha,7alpha,12alpha,26-tetrol + NAD+ → 3alpha,7alpha,12alpha-trihydroxy-5beta-cholestan-26-al + H+ + NADH | cytosol | 1.14.13.15 | Cyp27a1 | -
HMR_1611 | 3alpha,7alpha,12alpha-trihydroxy-5beta-cholestan-26-al + H2O + NAD+ → 3alpha,7alpha,12alpha-trihydroxy-5beta-cholestanate + H+ + NADH | cytosol | 1.14.13.15 | Cyp27a1 | -
Cholate Coenzyme A Ligase | 3alpha,7alpha,12alpha-trihydroxy-5beta-cholestanate + ATP + CoA → 25(R)THCA-CoA + AMP + PPi | cytosol | 6.2.1.7 | Slc27a2 or Slc27a5 | -
HMR_1599 | 7alpha,12alpha-dihydroxy-5beta-cholestan-3-one + H+ + NADPH → 5beta-cholestan-3alpha,7alpha,12alpha-triol + NADP+ | cytosol | 1.1.1.50, 1.1.1.213 | Akr1c18 or Akr1c21 or Akr1c6 | -
HMR_1605 | 5beta-cholestan-3alpha,7alpha,12alpha-triol + H+ + NADPH + O2 → 5beta-cholestane-3alpha,7alpha,12alpha,26-tetrol + H2O + NADP+ | mitochondria | 1.14.13.15 | Cyp27a1 | -
HMR_1609 | 5beta-cholestane-3alpha,7alpha,12alpha,26-tetrol + NAD+ → 3alpha,7alpha,12alpha-trihydroxy-5beta-cholestan-26-al + H+ + NADH | mitochondria | 1.14.13.15 | Cyp27a1 | -
HMR_1614 | 3alpha,7alpha,12alpha-trihydroxy-5beta-cholestan-26-al + H+ + NADPH + O2 → 3alpha,7alpha,12alpha-trihydroxy-5beta-cholestanate + H2O + NADP+ | mitochondria | 1.14.13.15 | Cyp27a1 | -
HMR_1624 | 3alpha,7alpha,12alpha-trihydroxy-5beta-cholestanate + ATP + CoA → 25(R)THCA-CoA + AMP + PPi | endoplasmic reticulum | 6.2.1.7 | Slc27a2 or Slc27a5 | -
HMR_1625 | 3alpha,7alpha,12alpha-trihydroxy-5beta-cholestanate + ATP + CoA → 25(R)THCA-CoA + AMP + PPi | peroxisome | 6.2.1.7 | Slc27a2 or Slc27a5 | -
HMR_1632 | 25(R)THCA-CoA → 25(S)THCA-CoA | peroxisome | 5.1.99.4 | Amacr | -
HMR_1638 | 25(S)THCA-CoA + FADH2 + O2 → 3alpha,7alpha,12alpha-trihydroxy-5beta-cholest-24-enoyl-CoA + FAD + 2 H2O | peroxisome | 1.3.3.6 | Acox1 or Acox3 | -
HMR_1642 | 3alpha,7alpha,12alpha-trihydroxy-5beta-cholest-24-enoyl-CoA + H2O → (24R,25R)3alpha,7alpha,12alpha,24-tetrahydroxy-5beta-cholestanoyl-CoA | peroxisome | 4.2.1.107 | Hsd17b4 | -
HMR_1646 | (24R,25R)3alpha,7alpha,12alpha,24-tetrahydroxy-5beta-cholestanoyl-CoA + NAD+ → 3alpha,7alpha,12alpha-trihydroxy-5beta-24-oxocholestanoyl-CoA + H+ + NADH | peroxisome | 1.1.1.35, 1.1.1.211 | Ehhadh or Hsd17b4 | -
HMR_1652 | 3alpha,7alpha,12alpha-trihydroxy-5beta-24-oxocholestanoyl-CoA + CoA → choloyl-CoA + propanoyl-CoA | peroxisome | 2.3.1.176, 2.3.1.16 | Acaa1a or Scp2 | -
HMR_1663 | choloyl-CoA + H2O → cholate + CoA | peroxisome | 3.1.2.27 | Acot8 | -
HMR_1667 | choloyl-CoA + taurine → CoA + taurocholate | peroxisome | 2.3.1.65 | Baat | -
HMR_1639 | 25(S)THCA-CoA + O2 → 3alpha,7alpha,12alpha-trihydroxy-5beta-cholest-24-enoyl-CoA + H2O2 | peroxisome | 1.3.3.6 | Acox1 or Acox3 | -
Alpha-Methylacyl Coenzyme A Racemase | 25(R)THCA-CoA → 25(S)THCA-CoA | mitochondria | 5.1.99.4 | Amacr | -
Acyl Coenzyme A Oxidase | 25(S)THCA-CoA + O2 → 3alpha,7alpha,12alpha-trihydroxy-5beta-cholest-24-enoyl-CoA + H2O2 | mitochondria | 1.3.3.6 | Acox1 or Acox3 | -
Propanoyl Coenzyme A C-Acyltransferase | 3alpha,7alpha,12alpha-trihydroxy-5beta-24-oxocholestanoyl-CoA + CoA → choloyl-CoA + propanoyl-CoA | mitochondria | 2.3.1.176, 2.3.1.16 | Acaa1a or Scp2 | -
HMR_1662 | choloyl-CoA + H2O → cholate + CoA | mitochondria | 3.1.2.27 | Acot8 | -
HMR_3799 | H2O + propanoyl-CoA → CoA + propanoate | mitochondria | 3.1.2.2 | Acot2 or Acot3 or Acot4 or Acot6 or Acot7 or Baat | -
HMR_1659 | ATP [cytosol] + choloyl-CoA [cytosol] + H2O [cytosol] → ADP [cytosol] + choloyl-CoA [peroxisome] + Pi [cytosol] | several | - | Abcd1 or Bcap31 or Dusp9 or Idh3g or L1cam or Pdzd4 or Plxnb3 or Pnck or Slc6a8 or Ssr4 | -
HMR_1660 | choloyl-CoA + H2O → cholate + CoA | cytosol | 3.1.2.27 | Acot8 | -
HMR_1830 | cholate + H2O + NADP+ → 3alpha,12alpha-dihydroxy-5beta-cholanate + H+ + NADPH + O2 | cytosol | 1.14.13.17 | Cyp7a1 | -
HMR_1832 | 3alpha,12alpha-dihydroxy-5beta-cholanate + ATP + CoA → AMP + deoxycholoyl-CoA + PPi | cytosol | 6.2.1.7 | Slc27a2 or Slc27a5 | -
HMR_1835 | deoxycholoyl-CoA + taurine → CoA + taurodeoxycholate | cytosol | 2.3.1.65 | Baat | -
Glycodeoxycholate Amidohydrolase | 3alpha,12alpha-dihydroxy-5beta-cholanate + glycine ⇌ glycodeoxycholate + H2O | cytosol | 3.5.1.24 | - | -
HMR_1670 | choloyl-CoA + glycine → CoA + glycocholate | cytosol | 2.3.1.65 | Baat | -
HMR_1673 | 7alpha-hydroxycholest-4-en-3-one + H+ + NADPH → 7alpha-hydroxy-5beta-cholestan-3-one + NADP+ | cytosol | 1.3.1.3 | Akr1d1 | -
HMR_1676 | 7alpha-hydroxy-5beta-cholestan-3-one + H+ + NADPH → 5beta-cholestane-3alpha,7alpha-diol + NADP+ | cytosol | 1.1.1.213, 1.1.1.50 | Akr1c18 or Akr1c21 or Akr1c6 | -
Cholestanetriol 26-Monooxygenase | 5beta-cholestane-3alpha,7alpha-diol + H+ + NADPH + O2 → 5beta-cholestane-3alpha,7alpha,26-triol + H2O + NADP+ | cytosol | 1.14.13.15 | Cyp27a1 | -
HMR_1684 | 5beta-cholestane-3alpha,7alpha,26-triol + NAD+ → 3alpha,7alpha-dihydroxy-5beta-cholestan-26-al + H+ + NADH | cytosol | 1.1.1.1 | Adh1 or Adh4 or Adh5 or Adh6a or Adh7 | -
HMR_1692 | 3alpha,7alpha-dihydroxy-5beta-cholestan-26-al + H2O + NAD+ → 3alpha,7alpha-dihydroxy-5beta-cholestanate + H+ + NADH | cytosol | 1.2.1.3 | Aldh1b1 or Aldh2 or Aldh3a2 or Aldh7a1 or Aldh9a1 | -
HMR_1697 | 3alpha,7alpha-dihydroxy-5beta-cholestanate + ATP + CoA → 25(R)DHCA-CoA + AMP + PPi | cytosol | 6.2.1.28, 6.2.1.7 | Slc27a2 or Slc27a5 | -
HMR_1678 | 7alpha-hydroxy-5beta-cholestan-3-one + H+ + NADH → 5beta-cholestane-3alpha,7alpha-diol + NAD+ | cytosol | 1.1.1.50 | - | -
HMR_1682 | 5beta-cholestane-3alpha,7alpha-diol + H+ + NADPH + O2 → 5beta-cholestane-3alpha,7alpha,26-triol + H2O + NADP+ | mitochondria | 1.14.13.15 | Cyp27a1 | -
Cholestanetriol 26-Monooxygenase | 5beta-cholestane-3alpha,7alpha,26-triol + NAD+ → 3alpha,7alpha-dihydroxy-5beta-cholestan-26-al + H+ + NADH | mitochondria | 1.14.13.15 | Cyp27a1 | -
HMR_1693 | 3alpha,7alpha-dihydroxy-5beta-cholestan-26-al + H+ + NADPH + O2 → 3alpha,7alpha-dihydroxy-5beta-cholestanate + H2O + NADP+ | mitochondria | 1.14.13.15 | Cyp27a1 | -
HMR_1687 | 5beta-cholestane-3alpha,7alpha-diol + H+ + NADPH + O2 → 5beta-cholestane-3alpha,7alpha,27-triol + H2O + NADP+ | mitochondria | 1.14.13.15 | Cyp27a1 | -
HMR_1689 | 5beta-cholestane-3alpha,7alpha,27-triol + NAD+ → 3alpha,7alpha-dihydroxy-5beta-cholestan-27-al + H+ + NADH | mitochondria | 1.14.13.15 | Cyp27a1 | -
HMR_1691 | 3alpha,7alpha-dihydroxy-5beta-cholestan-27-al + H+ + NADPH + O2 → 3alpha,7alpha-dihydroxy-5beta-cholestanate + H2O + NADP+ | mitochondria | 1.14.13.15 | Cyp27a1 | -
HMR_1699 | 3alpha,7alpha-dihydroxy-5beta-cholestanate + ATP + CoA → 25(R)DHCA-CoA + AMP + PPi | endoplasmic reticulum | 6.2.1.28, 6.2.1.7 | Slc27a2 or Slc27a5 | -
HMR_1700 | 3alpha,7alpha-dihydroxy-5beta-cholestanate + ATP + CoA → 25(R)DHCA-CoA + AMP + PPi | peroxisome | 6.2.1.28, 6.2.1.7 | Slc27a2 or Slc27a5 | -
HMR_1703 | 25(R)DHCA-CoA ⇌ 25(S)DHCA-CoA | peroxisome | 5.1.99.4 | Amacr | -
HMR_1704 | 25(S)DHCA-CoA + O2 → 3alpha,7alpha-dihydroxy-5beta-cholest-24-enoyl-CoA + H2O2 | peroxisome | 1.17.99.3 | Acox2 | -
3Alpha, 7Alpha, 12Alpha-Trihydroxy-5Beta-Cholest-24-Enoyl Coenzyme A Hydratase | 3alpha,7alpha-dihydroxy-5beta-cholest-24-enoyl-CoA + H2O → (24R,25R)3alpha,7alpha,24-trihydroxy-5beta-cholestanoyl-CoA | peroxisome | 4.2.1.107 | Hsd17b4 | -
HMR_1708 | (24R,25R)3alpha,7alpha,24-trihydroxy-5beta-cholestanoyl-CoA + NAD+ → 3alpha,7alpha-dihydroxy-24-oxo-5beta-cholestanoyl coa + H+ + NADH | peroxisome | 4.2.1.107 | Hsd17b4 | -
HMR_1710 | 3alpha,7alpha-dihydroxy-24-oxo-5beta-cholestanoyl coa + CoA → chenodeoxycholoyl-CoA + propanoyl-CoA | peroxisome | 2.3.1.176, 2.3.1.154 | Acaa1a or Scp2 | -
HMR_1716 | chenodeoxycholoyl-CoA + H2O → chenodiol + CoA | peroxisome | 3.1.2.2 | Acot2 or Acot3 or Acot4 or Acot6 or Acot7 or Baat | -
HMR_1720 | chenodeoxycholoyl-CoA + taurine → CoA + taurochenodeoxycholate | peroxisome | 2.3.1.65 | Baat | -
HMR_1727 | ATP + chenodiol + CoA → AMP + chenodeoxycholoyl-CoA + PPi | endoplasmic reticulum | 6.2.1.7 | Slc27a2 or Slc27a5 | -
Cholesterol 24-Hydroxylase | cholesterol + H+ + NADPH + O2 → 24-hydroxycholesterol + H2O + NADP+ | cytosol | 1.14.13.98 | Cyp46a1 | -
24-Hydroxycholesterol 7Alpha-Hydroxylase | 24-hydroxycholesterol + H+ + NADPH + O2 → cholest-5-ene-3beta,7alpha,24(S)-triol + H2O + NADP+ | cytosol | 1.14.13.99 | Cyp39a1 | -
Cholest-5-Ene-3Beta, 7Alpha-Diol 3Beta-Dehydrogenase | cholest-5-ene-3beta,7alpha,24(S)-triol + NAD+ → 4-cholesten-7alpha,24(S)-diol-3-one + H+ + NADH | cytosol | 1.1.1.181 | Hsd3b7 | -
7Alpha-Hydroxycholest-4-En-3-One 12Alpha-Hydroxylase | 4-cholesten-7alpha,24(S)-diol-3-one + H+ + NADPH + O2 → 4-cholesten-7alpha,12alpha,24(S)-triol-3-one + H2O + NADP+ | cytosol | 1.14.13.95 | Cyp8b1 | -
Delta4-3-Oxosteroid 5Beta-Reductase | 4-cholesten-7alpha,12alpha,24(S)-triol-3-one + H+ + NADPH → 5beta-cholestan-7alpha,12alpha,24(S)-triol-3-one + NADP+ | cytosol | 1.3.1.3 | Akr1d1 | -
3Alpha-Hydroxysteroid 3-Dehydrogenase (Si-Specific) | 5beta-cholestan-7alpha,12alpha,24(S)-triol-3-one + H+ + NADPH → 5beta-cholestan-3alpha,7alpha,12alpha,24(S)-tetrol + NADP+ | cytosol | 1.1.1.50 | - | -
Delta4-3-Oxosteroid 5Beta-Reductase | 4-cholesten-7alpha,24(S)-diol-3-one + H+ + NADPH → 5beta-cholestan-7alpha,24(S)-diol-3-one + NADP+ | cytosol | 1.3.1.3 | Akr1d1 | -
3Alpha-Hydroxysteroid 3-Dehydrogenase (Si-Specific) | 5beta-cholestan-7alpha,24(S)-diol-3-one + H+ + NADPH → 5beta-cholestan-3alpha,7alpha,24(S)-triol + NADP+ | cytosol | 1.1.1.50 | - | -
Cholestanetriol 26-Monooxygenase | 5beta-cholestan-3alpha,7alpha,12alpha,24(S)-tetrol + H+ + NADPH + O2 → 5beta-cholestan-3alpha,7alpha,12alpha,24(S),27-pentol + H2O + NADP+ | mitochondria | 1.14.13.15 | Cyp27a1 | -
Cholestanetriol 26-Monooxygenase | 5beta-cholestan-3alpha,7alpha,12alpha,24(S),27-pentol + NADPH + O2 → 3alpha,7alpha,12alpha,24(S)-tetrahydroxy-5beta-cholestan-27-al + H+ + H2O + NADP+ | mitochondria | 1.14.13.15 | Cyp27a1 | -
Cholestanetriol 26-Monooxygenase | 3alpha,7alpha,12alpha,24(S)-tetrahydroxy-5beta-cholestan-27-al + 3 H+ + NADPH + O2 → H2O + NADP+ + tetraHCA | mitochondria | 1.14.13.15 | Cyp27a1 | -
Cholestanetriol 26-Monooxygenase | 5beta-cholestan-3alpha,7alpha,24(S)-triol + H+ + NADPH + O2 → 5beta-cholestan-3alpha,7alpha,24(S),27-tetrol + H2O + NADP+ | mitochondria | 1.14.13.15 | Cyp27a1 | -
Cholestanetriol 26-Monooxygenase | 5beta-cholestan-3alpha,7alpha,24(S),27-tetrol + NADPH + O2 → 3alpha,7alpha,24(S)-trihydroxy-5beta-cholestan-27-al + H+ + H2O + NADP+ | mitochondria | 1.14.13.15 | Cyp27a1 | -
Cholestanetriol 26-Monooxygenase | 3alpha,7alpha,24(S)-trihydroxy-5beta-cholestan-27-al + H+ + NADPH + O2 → 3,7,24THCA + H2O + NADP+ | mitochondria | 1.14.13.15 | Cyp27a1 | -
Cholate Coenzyme A Ligase | ATP + CoA + tetraHCA → 25(R)TetraHCA-CoA + AMP + H2O + PPi | cytosol | 6.2.1.7 | Slc27a2 or Slc27a5 | -
Cholate Coenzyme A Ligase | 3,7,24THCA + ATP + CoA + 2 H+ → 3,7,24THCA-CoA + AMP + H2O + PPi | cytosol | 6.2.1.7 | Slc27a2 or Slc27a5 | -
Alpha-Methylacyl Coenzyme A Racemase | 25(R)TetraHCA-CoA → (24R,25R)3alpha,7alpha,12alpha,24-tetrahydroxy-5beta-cholestanoyl-CoA | peroxisome | 5.1.99.4 | Amacr | -
Alpha-Methylacyl Coenzyme A Racemase | 3,7,24THCA-CoA → (24R,25R)3alpha,7alpha,24-trihydroxy-5beta-cholestanoyl-CoA | peroxisome | 5.1.99.4 | Amacr | -
Cholestanetriol 26-Monooxygenase | cholesterol + H+ + NADPH + O2 → 27-hydroxycholesterol + H2O + NADP+ | mitochondria | 1.14.13.15 | Cyp27a1 | -
25/26-Hydroxycholesterol 7Alpha-Hydroxylase | 27-hydroxycholesterol + H+ + NADPH + O2 → cholest-5-ene-3beta,7alpha,27-triol + H2O + NADP+ | cytosol | 1.14.13.100 | Cyp7b1 | -
Cholest-5-Ene-3Beta, 7Alpha-Diol 3Beta-Dehydrogenase | cholest-5-ene-3beta,7alpha,27-triol + NAD+ → 4-cholesten-7alpha,27-diol-3-one + H+ + NADH | cytosol | 1.1.1.181 | Hsd3b7 | -
7Alpha-Hydroxycholest-4-En-3-One 12Alpha-Hydroxylase | 4-cholesten-7alpha,27-diol-3-one + H+ + NADPH + O2 → 4-cholesten-7alpha,12alpha,27-triol-3-one + H2O + NADP+ | cytosol | 1.14.13.95 | Cyp8b1 | -
Delta4-3-Oxosteroid 5Beta-Reductase | 4-cholesten-7alpha,12alpha,27-triol-3-one + H+ + NADPH → 5beta-cholestan-7alpha,12alpha,27-triol-3-one + NADP+ | cytosol | 1.3.1.3 | Akr1d1 | -
3Alpha-Hydroxysteroid 3-Dehydrogenase (Si-Specific) | 5beta-cholestan-7alpha,12alpha,27-triol-3-one + H+ + NADPH → 5beta-cholestane-3alpha,7alpha,12alpha,26-tetrol + NADP+ | cytosol | 1.1.1.50 | - | -
Delta4-3-Oxosteroid 5Beta-Reductase | 4-cholesten-7alpha,27-diol-3-one + H+ + NADPH → 5beta-cholestan-7alpha,27-diol-3-one + NADP+ | cytosol | 1.3.1.3 | Akr1d1 | -
3Alpha-Hydroxysteroid 3-Dehydrogenase (Si-Specific) | 5beta-cholestan-7alpha,27-diol-3-one + H+ + NADPH → 5beta-cholestane-3alpha,7alpha,26-triol + NADP+ | cytosol | 1.1.1.50 | - | -
HMR_1776 | cholesterol + H+ + NADPH + O2 → 25-hydroxycholesterol + H2O + NADP+ | endoplasmic reticulum | 1.14.99.38 | Ch25h | -
HMR_1777 | 25-hydroxycholesterol + H+ + NADPH + O2 → cholest-5-ene-3beta,7alpha,25-triol + H2O + NADP+ | endoplasmic reticulum | 1.14.13.100 | Cyp7b1 | -
HMR_1778 | cholest-5-ene-3beta,7alpha,25-triol + NAD+ → 7alpha,25-dihydroxy-4-cholesten-3-one + H+ + NADH | endoplasmic reticulum | - | - | -
Cholesterol 25-Hydroxylase | cholesterol + H+ + NADPH + O2 → 20-hydroxycholesterol + H2O + NADP+ | endoplasmic reticulum | 1.14.99.38 | Ch25h | -
3Beta-Hydroxy-Delta5-Steroid Dehydrogenase | 20-hydroxycholesterol + NAD+ → 7alpha-hydroxycholest-4-en-3-one + H+ + NADH | endoplasmic reticulum | 1.1.1.145, 5.3.3.1 | Hsd3b1 or Hsd3b6 | -
HMR_1784 | cholesterol + H+ + NADPH + O2 → 26-hydroxycholesterol + H2O + NADP+ | mitochondria | 1.14.99.38 | Ch25h | -
HMR_1790 | 26-hydroxycholesterol + NAD+ → 3beta-hydroxy-5-cholestenal + H+ + NADH | mitochondria | 1.14.13.15 | Cyp27a1 | -
HMR_1792 | 3beta-hydroxy-5-cholestenal + H+ + NADPH + O2 → 3beta-hydroxy-5-cholestene-27-oate + H2O + NADP+ | mitochondria | 1.14.13.15 | Cyp27a1 | -
HMR_1794 | 3beta-hydroxy-5-cholestene-27-oate + H+ + NADPH + O2 → 3beta,7alpha-dihydroxy-5-cholestenoate + H2O + NADP+ | mitochondria | 1.14.13.15 | Cyp27a1 | -
HMR_1796 | 3beta,7alpha-dihydroxy-5-cholestenoate + NAD+ → 7alpha-hydroxy-3-oxo-4-cholestenoic acid + H+ + NADH | mitochondria | 1.14.13.15 | Cyp27a1 | -
HMR_1798 | 26-hydroxycholesterol + H+ + NADPH + O2 → cholest-5-ene-3beta,7alpha,27-triol + H2O + NADP+ | mitochondria | 1.14.13.- | Cyp27a1 or Cyp2e1 | -
HMR_1800 | cholest-5-ene-3beta,7alpha,27-triol + NADPH + O2 → 3beta,7alpha-dihydroxy-5-cholestenoate + H+ + H2O + NADP+ | mitochondria | 1.14.13.15 | Cyp27a1 | -
Cholesterol 25-Hydroxylase | cholesterol + H+ + NADPH + O2 → 26-hydroxycholesterol + H2O + NADP+ | endoplasmic reticulum | 1.14.99.38 | Ch25h | -
HMR_1787 | 26-hydroxycholesterol + NAD+ → 7alpha-hydroxycholest-4-en-3-one + H+ + NADH | endoplasmic reticulum | - | - | -
Cholesterol 25-Hydroxylase | cholesterol + H+ + NADPH + O2 → 26-hydroxycholesterol + H2O + NADP+ | cytosol | 1.14.99.38 | Ch25h | -
HMR_1797 | 26-hydroxycholesterol + H+ + NADPH + O2 → cholest-5-ene-3beta,7alpha,27-triol + H2O + NADP+ | cytosol | 1.14.13.- | Cyp27a1 or Cyp2e1 | -
HMR_1803 | 5beta-cholestane-3alpha,7alpha,12alpha,27-tetraol + NAD+ → 3alpha,7alpha,12alpha-trihydroxy-5beta-cholestan-26-al + H+ + NADH | cytosol | 1.14.13.15 | Cyp27a1 | -
HMR_1804 | 5beta-cholestane-3alpha,7alpha,12alpha,27-tetraol + H+ + NADPH + O2 → 5beta-cholestane-3alpha,7alpha,12alpha,27,27-pentaol + H2O + NADP+ | cytosol | 1.14.13.- | Cyp27a1 or Cyp2e1 | -
HMR_1802 | 5beta-cholestan-3alpha,7alpha,12alpha-triol + H+ + NADPH + O2 → 5beta-cholestane-3alpha,7alpha,12alpha,27-tetraol + H2O + NADP+ | mitochondria | 1.14.13.- | Cyp27a1 or Cyp2e1 | -
HMR_1805 | 5beta-cholestane-3alpha,7alpha,12alpha,27-tetraol + H+ + NADPH + O2 → 5beta-cholestane-3alpha,7alpha,12alpha,27,27-pentaol + H2O + NADP+ | mitochondria | 1.14.13.- | Cyp27a1 or Cyp2e1 | -
Cholestanetriol 26-Monooxygenase | 3alpha,7alpha,12alpha-trihydroxy-5beta-cholestan-27-al + H2O ⇌ 5beta-cholestane-3alpha,7alpha,12alpha,27,27-pentaol | mitochondria | 1.14.13.15 | Cyp27a1 | -
HMR_1806 | 5beta-cholestane-3alpha,7alpha,12alpha,27-tetraol + NAD+ → 3alpha,7alpha,12alpha-trihydroxy-5beta-cholestan-27-al + H+ + NADH | mitochondria | 1.14.13.15 | Cyp27a1 | -
HMR_1810 | 5beta-cholestan-3alpha,7alpha,12alpha-triol + H+ + NADPH + O2 → 5beta-cholestane-3alpha,7alpha,12alpha,25-tetrol + H2O + NADP+ | endoplasmic reticulum | 1.14.13.67 | - | -
HMR_1811 | 5beta-cholestane-3alpha,7alpha,12alpha,25-tetrol + H+ + NADPH + O2 → 5beta-cholestane-3alpha,7alpha,12alpha,24s,25-pentol + H2O + NADP+ | endoplasmic reticulum | 1.14.13.15 | Cyp27a1 | -
HMR_1813 | 5beta-cholestane-3alpha,7alpha,12alpha,24s,25-pentol + NAD+ → 3alpha,7alpha,12alpha,25-tetrahydroxy-5beta-cholestane-24-one + H+ + NADH | endoplasmic reticulum | 1.1.1.- | Adh5 or Akr1b8 or Akr1c6 or Bdh2 or Cbr4 or Ctbp1 or Dhrs2 or Hsd17b8 or Hsd11b1 or Hsd11b2 or Hsd17b11 or Hsd17b14 or Hsd3b7 or Htatip2 or Mdh1b or Rdh12 or Rdh13 or Rdh14 or Sdr16c5 or Sdr42e1 or Wwox | -
HMR_1815 | 5beta-cholestane-3alpha,7alpha,12alpha,25-tetrol + H+ + NADPH + O2 → 5beta-cholestane-3alpha,7alpha,12alpha,23,25-pentol + H2O + NADP+ | endoplasmic reticulum | 1.14.13.67 | - | -
HMR_1817 | 5beta-cholestane-3alpha,7alpha,12alpha,25-tetrol + H+ + NADPH + O2 → 5beta-cholestane-3alpha,7alpha,12alpha,24r,25-pentol + H2O + NADP+ | endoplasmic reticulum | 1.14.13.67 | - | -
HMR_1819 | 5beta-cholestane-3alpha,7alpha,12alpha,25-tetrol + H+ + NADPH + O2 → 5beta-cholestane-3alpha,7alpha,12alpha,25,27-pentol + H2O + NADP+ | endoplasmic reticulum | 1.14.13.67 | - | -
HMR_1831 | cholate + H2O + NADP+ → 3alpha,12alpha-dihydroxy-5beta-cholanate + H+ + NADPH + O2 | endoplasmic reticulum | 1.14.13.17 | Cyp7a1 | -
HMR_1833 | 3alpha,12alpha-dihydroxy-5beta-cholanate + ATP + CoA → AMP + deoxycholoyl-CoA + PPi | endoplasmic reticulum | 6.2.1.7 | Slc27a2 or Slc27a5 | -
HMR_1837 | deoxycholoyl-CoA + taurine → CoA + taurodeoxycholate | peroxisome | 2.3.1.65 | Baat | -
Lithocholic acid 1beta-hydroxylase | H+ + lithocholate + NADPH + O2 → H2O + hyodeoxycholate + NADP+ | cytosol | 1.14.13.97 | - | -
HMR_1839 | H+ + lithocholate + NADPH + O2 → 3alpha,12alpha-dihydroxy-5beta-cholanate + H2O + NADP+ | cytosol | 1.14.13.95 | Cyp8b1 | -
HMR_1840 | H+ + lithocholate + NADPH + O2 → 3alpha,12alpha-dihydroxy-5beta-cholanate + H2O + NADP+ | endoplasmic reticulum | 1.14.13.95 | Cyp8b1 | -
HMR_1844 | ATP + glycine + lithocholate → AMP + glycolithocholate + PPi | cytosol | 2.3.1.65 | Baat | -
HMR_1846 | glycolithocholate + PAPS → H+ + PAP + sulfoglycolithocholate | cytosol | 2.8.2.14 | Sult2a1 | -
HMR_3908 | cysteine + O2 → 3-sulfinoalanine | cytosol | 1.13.11.20 | Cdo1 | -
HMR_3910 | 3-sulfinoalanine → CO2 + hypotaurine | cytosol | 4.1.1.15, 4.1.1.29 | Csad or Gad1 or Gad2 | -
HMR_3911 | H2O + hypotaurine + NAD+ → H+ + NADH + taurine | cytosol | 1.8.1.3 | - | -
HMR_1668 | choloyl-CoA + taurine → CoA + taurocholate | cytosol | 2.3.1.65 | Baat | -
HMR_1723 | chenodeoxycholoyl-CoA + taurine → CoA + taurochenodeoxycholate | cytosol | 2.3.1.65 | Baat | -
HMR_1841 | ATP + lithocholate + taurine → AMP + PPi + taurolithocholate | cytosol | 2.3.1.65 | Baat | -
HMR_1843 | PAPS + taurolithocholate → PAP + sulfotaurolithocholate | cytosol | 2.8.2.14 | Sult2a1 | -
HMR_4679 | cysteamine + O2 ⇌ hypotaurine | cytosol | 1.13.11.19 | Ado | -
HMR_8759 | 2 hypotaurine + O2 → 2 taurine | cytosol | - | - | -
HMR_8063 | 2 3-sulfinoalanine + O2 → 2 L-cysteate | cytosol | - | - | -
HMR_8065 | L-cysteate → CO2 + taurine | cytosol | 4.1.1.15, 4.1.1.29 | Csad or Gad1 or Gad2 | -
HMR_8064 | 2 3-sulfinoalanine + O2 → 2 L-cysteate | mitochondria | - | - | -
HMR_1718 | chenodeoxycholoyl-CoA + H2O → chenodiol + CoA | cytosol | 3.1.2.2 | Acot2 or Acot3 or Acot4 or Acot6 or Acot7 or Baat | -
HMR_1726 | ATP + chenodiol + CoA → AMP + chenodeoxycholoyl-CoA + PPi | cytosol | 6.2.1.7 | Slc27a2 or Slc27a5 | -
HMR_1722 | chenodeoxycholoyl-CoA + glycine → CoA + glycochenodeoxycholate | cytosol | 2.3.1.65 | Baat | -
HMR_1729 | chenodiol + H+ + PAPS → PAP + sulfochenodeoxycholate | cytosol | 2.8.2.14 | Sult2a1 | -
HMR_1730 | H2O + sulfochenodeoxycholate → chenodiol + H+ + sulfate | cytosol | 3.1.6.2 | Sts | -